L-threonine biosynthesis in Maridesulfovibrio ferrireducens

Class: Amino-acid biosynthesis. Proteins placed by automatic annotation (unreviewed entries).

Sub-pathway: L-threonine from L-aspartate
Step 1 of 5: aspartate kinase (EC 2.7.2.4). Genes: SAMN05660337_2459 (A0A1G9I5P8)
  L-aspartate + ATP = 4-phospho-L-aspartate + ADP [RHEA:23776]
Step 2 of 5: aspartate-semialdehyde dehydrogenase (EC 1.2.1.11). Genes: asd (SAMN05660337_1016, A0A1G9E9Z5)
  L-aspartate 4-semialdehyde + phosphate + NADP(+) = 4-phospho-L-aspartate + NADPH + H(+) [RHEA:24284]
Step 3 of 5: homoserine dehydrogenase (EC 1.1.1.3). Genes: SAMN05660337_2169 (A0A1G9HHI9)
  L-homoserine + NADP(+) = L-aspartate 4-semialdehyde + NADPH + H(+) [RHEA:15761]
Step 5 of 5: threonine synthase (EC 4.2.3.1). Genes: SAMN05660337_2371 (A0A1G9HYZ9)
  O-phospho-L-homoserine + H2O = L-threonine + phosphate [RHEA:10840]
